7,8-dihydroneopterin triphosphate biosynthesis in Ramlibacter humi

Class: Cofactor biosynthesis. Proteins placed by automatic annotation (unreviewed entries).

Sub-pathway: 7,8-dihydroneopterin triphosphate from GTP
Step 1 of 1: GTP cyclohydrolase I (EC 3.5.4.16). Genes: EZ216_09765 (A0A4Z0C040)
  GTP + H2O = 7,8-dihydroneopterin 3'-triphosphate + formate + H(+) [RHEA:17473]
